Phytohormone action > jasmonic acid > biosynthesis > allene oxidase cyclase (AOC)
Setaria viridis, MapMan bin assignment (PLAZA 5.0)

Identifier: 11.7.1.4
Parent bin: Phytohormone action > jasmonic acid > biosynthesis

Genes assigned to this bin (1):
- LOC117840603 (allene oxide cyclase, chloroplastic)
